Organism: Lotus japonicus
Source: MapMan bin assignment (PLAZA 5.0)

Genes assigned to this bin (1):
- Lj3g0013592

MapMan bin: Protein homeostasis > ubiquitin-proteasome system > membrane-associated protein degradation > ER-associated protein degradation (ERAD) > substrate processing > ubiquitin-binding adaptor (UFD3)
Identifier: 19.2.4.2.3.2
Parent bin: Protein homeostasis > ubiquitin-proteasome system > membrane-associated protein degradation > ER-associated protein degradation (ERAD) > substrate processing
